Pyrimidine biosynthesis in Flavobacterium johnsoniae UW101 ATCC 17061

Genome GCF_000016645.1 (Bacteroidota); 9 of 10 orthologous groups present.

- PyrB, Asparta (COG0540; Hte carbamoyltransferase, catalytic subunit): FJOH_RS23475 (WP_012026510.1, 308 aa)
- AllB, Dihydroorotase (COG0044; EC 3.5.2.3): FJOH_RS02915 (WP_012022644.1, 446 aa), FJOH_RS12720 (WP_012024515.1, 416 aa)
  (S)-dihydroorotate + H2O = N-carbamoyl-L-aspartate + H(+)
- PyrD, Dihydroorotate dehydrogenase (COG0167; EC 1.3.5.2): FJOH_RS11520 (WP_012024277.1, 344 aa)
  (S)-dihydroorotate + a quinone = orotate + a quinol
- PyrE, Orotate phosphoribosyltransferase (COG0461; EC 2.4.2.10): FJOH_RS13505 (WP_012024670.1, 214 aa)
  orotidine 5'-phosphate + diphosphate = orotate + 5-phospho-alpha-D-ribose 1-diphosphate
- PyrF, Orotidine-5'-phosphate decarboxylase (COG0284; EC 4.1.1.23): FJOH_RS12075 (WP_012024388.1, 273 aa)
  orotidine 5'-phosphate + H(+) = UMP + CO2
- Adk, Adenylate kinase (COG0563; EC 2.7.4.3): FJOH_RS02195 (WP_012022512.1, 190 aa), FJOH_RS16840 (WP_012025233.1, 183 aa)
  AMP + ATP = 2 ADP
- PyrH, Uridylate kinase (COG0528; EC 2.7.4.22): FJOH_RS03020 (WP_012022665.1, 235 aa)
  UMP + ATP = UDP + ADP
- Ndk, Nucleoside diphosphate kinase (COG0105; EC 2.7.4.6): FJOH_RS25710 (WP_012026941.1, 139 aa)
  (1) a ribonucleoside 5'-diphosphate + ATP = a ribonucleoside 5'-triphosphate + ADP. (2) a 2'-deoxyribonucleoside 5'-diphosphate + ATP = a 2'-deoxyribonucleoside 5'-triphosphate + ADP
- PyrG, CTP synthase (UTP-ammonia lyase) (COG0504; EC 6.3.4.2): FJOH_RS12390 (WP_012024449.1, 537 aa)
  UTP + L-glutamine + ATP + H2O = CTP + L-glutamate + ADP + phosphate + 2 H(+)
Not found in this genome: PyrC (COG0418)
